EMBL GEMs Agarivorans albus MKT 106: Nucleotides and nucleic acids
Organism: Agarivorans albus MKT 106
5 reactions and 2 genes.
The model file names no subsystems; reactions are grouped by the subsystem or pathway that their identifiers have in BiGG, VMH, KEGG or MetaCyc, so a group may be only a fragment of its pathway.

- H2O + 3'-AMP → Adenosine + Phosphate in the cytosol. 3  nucleotidase  3  AMP (EC 3.1.3.6), encoded by WP_084681776.1.
- H2O + 3'-UMP → Phosphate + Uridine in the cytosol. 3  nucleotidase  3  UMP (EC 3.1.3.6), encoded by WP_084681776.1.
- H2O + 3'-cmp → Cytidine + Phosphate in the cytosol. 3  nucleotidase  3  cMP (EC 3.1.3.6), encoded by WP_084681776.1.
- H2O + 3'-GMP → Guanosine + Phosphate in the cytosol. 3  nucleotidase  guanosine 3  phosphate (EC 3.1.3.6), encoded by WP_084681776.1.
- 2 H2O + O2 + Urate → Allantoin + CO2 + Hydrogen peroxide in the cytosol. Uricase (EC 1.7.3.3), encoded by WP_016400631.1.